L-serine biosynthesis in Microbacterium lushaniae

Class: Amino-acid biosynthesis. Proteins placed by automatic annotation (unreviewed entries).

Sub-pathway: L-serine from 3-phospho-D-glycerate
Step 1 of 3: phosphoglycerate dehydrogenase (EC 1.1.1.95); 2-oxoglutarate reductase (EC 1.1.1.399). Genes: F6J85_10235 (A0A5J6L524)
  (2R)-3-phosphoglycerate + NAD(+) = 3-phosphooxypyruvate + NADH + H(+) [RHEA:12641]
  (R)-2-hydroxyglutarate + NAD(+) = 2-oxoglutarate + NADH + H(+) [RHEA:49612]
Step 2 of 3: phosphoserine transaminase (EC 2.6.1.52). Genes: F6J85_12360 (A0A5J6L619)
  O-phospho-L-serine + 2-oxoglutarate = 3-phosphooxypyruvate + L-glutamate [RHEA:14329]
  4-(phosphooxy)-L-threonine + 2-oxoglutarate = (R)-3-hydroxy-2-oxo-4-phosphooxybutanoate + L-glutamate [RHEA:16573]
Step 3 of 3: phosphoserine phosphatase (EC 3.1.3.3). Genes: serB (F6J85_07570, A0A5J5J993)
  O-phospho-D-serine + H2O = D-serine + phosphate [RHEA:24873]
  O-phospho-L-serine + H2O = L-serine + phosphate [RHEA:21208]
